# Cytoskeleton organisation > microfilament network > myosin microfilament-based motor protein activities > myosin adaptor protein (MadA)

Organism: Gossypium hirsutum
Source: MapMan bin assignment (PLAZA 5.0)

Genes assigned to this bin (7):
Gohir.A02G001000, Gohir.A03G087200, Gohir.A08G067300, Gohir.A13G234900, Gohir.D02G001300, Gohir.D08G075800, Gohir.D13G240600

Identifier: 20.2.4.4
Parent bin: Cytoskeleton organisation > microfilament network > myosin microfilament-based motor protein activities
